EMBL GEMs Gillisia limnaea DSM 15749: Lysine metabolism
Organism: Gillisia limnaea DSM 15749
16 reactions and 10 genes.
The model file names no subsystems; reactions are grouped by the subsystem or pathway that their identifiers have in BiGG, VMH, KEGG or MetaCyc, so a group may be only a fragment of its pathway.

1. Lysine oxygenase, EC 1.13.12.2
   L-Lysine + O2 → CO2 + H+ + H2O + 5-Aminopentanamide  (cytosol)

2. APENTAMAH, EC 3.5.1.30
   H2O + 5-Aminopentanamide → 5-Aminopentanoate + Ammonia  (cytosol)
   Genes: WP_006988829.1

3. 5-aminopentanoate:2-oxoglutarate aminotransferase, EC 2.6.1.48
   2-Oxoglutarate + 5-Aminopentanoate ⇌ L-Glutamate + 5-Oxopentanoate  (cytosol)
   Genes: WP_006987365.1

4. 2 aminoadipate transaminase, EC 2.6.1.39
   L-Glutamate + 2 Oxoadipate ⇌ 2-Oxoglutarate + L 2 Aminoadipate  (cytosol)

5. D Lysine2 oxoglutarate aminotransferase
   2-Oxoglutarate + D-Lysine ⇌ D-Glutamate + 6-Amino-2-oxohexanoate  (cytosol)

6. PPD2CSPp spontaneous cyclization reaction
   6-Amino-2-oxohexanoate ⇌ H2O + Delta1-Piperideine-2-carboxylate  (cytosol)

7. L PipecolateNADP 2 oxidoreductase, EC 1.5.1.21
   H+ + NADPH + Delta1-Piperideine-2-carboxylate → NADP+ + L-Pipecolate  (cytosol)

8. L Pipecolateoxygen 1 6 oxidoreductase, EC 1.5.3.7
   O2 + L-Pipecolate → H+ + Hydrogen peroxide + 2,3,4,5-Tetrahydropyridine-2-carboxylate  (cytosol)

9. AAPSAS, EC 1.2.1.31, 1.4.1.18
   H+ + H2O + 2,3,4,5-Tetrahydropyridine-2-carboxylate ⇌ L 2 Aminoadipate 6 semialdehyde  (cytosol)

10. L-aminoadipate-semialdehyde dehydrogenase (NADH), EC 1.2.1.31
   H2O + NAD+ + L 2 Aminoadipate 6 semialdehyde → 2 H+ + NADH + L 2 Aminoadipate  (cytosol)
   Genes: WP_006988892.1

11. Glutarate-semialdehyde:NAD+ oxidoreductase, EC 1.2.1.20
   H2O + NAD+ + 5-Oxopentanoate → 2 H+ + NADH + Glutarate  (cytosol)
   Genes: WP_006987126.1 or WP_006987831.1 or WP_006989348.1

12. Glutaryl-CoA synthetase, EC 6.2.1.6
   ATP + CoA + Glutarate → ADP + Phosphate + Glutaryl-CoA  (cytosol)
   Genes: WP_006987167.1

13. Glutaryl-CoA dehydrogenase (citosol), EC 1.3.99.7
   FAD + H+ + Glutaryl-CoA → Crotonoyl-CoA + CO2 + FADH2  (cytosol)
   Genes: WP_006989409.1

14. Lysine racemase, EC 5.1.1.9
   L-Lysine ⇌ D-Lysine  (cytosol)

15. 2 Oxoadipatelipoamde 2 oxidoreductase decarboxylating and acceptor succinylating, EC 1.2.4.2
   H+ + 2 Oxoadipate + Lipoamide → CO2 + S-Glutaryldihydrolipoamide  (cytosol)
   Genes: WP_006989360.1

16. Glutaryl CoAdihydrolipoamide S succinyltransferase, EC 2.3.1.61
   CoA + S-Glutaryldihydrolipoamide → Dihydrolipoamide + Glutaryl-CoA  (cytosol)
   Genes: WP_006989359.1

Genes: WP_006988892.1, WP_006988829.1, WP_006987365.1, WP_006987167.1, WP_006989359.1, WP_006989409.1, WP_006989360.1, WP_006987126.1, WP_006987831.1, WP_006989348.1